Pathway: Carotenoid biosynthesis - Marixanthomonas sp. SCSIO 43207
KEGG pathway marx00906
Organism: Marixanthomonas sp. SCSIO 43207 (Prokaryotes > Bacteria > Bacteroidota > Marixanthomonas)
Projected from a reference pathway through KEGG orthologs, so not all of it need apply to this organism.
Class: Metabolism > Metabolism of terpenoids and polyketides

## Lycopene biosynthesis, geranylgeranyl-PP => lycopene (module M00097, complete in this genome)
1) Geranylgeranyl diphosphate => Prephytoene diphosphate. 2 Geranylgeranyl diphosphate <=> Diphosphate + Prephytoene diphosphate (R02065, EC 2.5.1.32). Catalysed by 15-cis-phytoene synthase: INR76_12935.
2) Prephytoene diphosphate => 15-cis-Phytoene. Prephytoene diphosphate <=> Diphosphate + 15-cis-Phytoene (R04218, EC 2.5.1.32). Catalysed by 15-cis-phytoene synthase: INR76_12935.
3) 15-cis-Phytoene => 15,9'-dicis-Phytofluene. Reaction R09653. No gene is listed for this step.
4) 15,9'-dicis-Phytofluene => 9,15,9'-tricis-zeta-Carotene. Reaction R09654. No gene is listed for this step.
5) 9,15,9'-tricis-zeta-Carotene => 9,9'-dicis-zeta-Carotene. Reaction R09655. No gene is listed for this step.
6) 9,9'-dicis-zeta-Carotene => 7,9,9'-tricis-Neurosporene. Reaction R09656. No gene is listed for this step.
7) 7,9,9'-tricis-Neurosporene => 7,9,7',9'-tetracis-Lycopene. Reaction R09658. No gene is listed for this step.
8) 7,9,7',9'-tetracis-Lycopene => Lycopene. Reaction R07512. No gene is listed for this step.
9) From the product of step 2: 15-cis-Phytoene => all-trans-Phytofluene. 15-cis-Phytoene + Acceptor <=> all-trans-Phytofluene + Reduced acceptor (R09692, EC 1.3.99.28, 1.3.99.29, 1.3.99.31). Catalysed by phytoene desaturase: crtI (INR76_12930).
10) all-trans-Phytofluene => all-trans-zeta-Carotene. all-trans-Phytofluene + Acceptor <=> all-trans-zeta-Carotene + Reduced acceptor (R04787, EC 1.3.99.28, 1.3.99.29, 1.3.99.31). Catalysed by phytoene desaturase: crtI.
11) all-trans-zeta-Carotene => all-trans-Neurosporene. all-trans-zeta-Carotene + Reduced acceptor + Oxygen <=> all-trans-Neurosporene + 2 H2O + Acceptor (R04798, EC 1.3.99.26, 1.3.99.28, 1.3.99.31). Catalysed by phytoene desaturase: crtI.
12) all-trans-Neurosporene => Lycopene. all-trans-Neurosporene + Reduced acceptor + Oxygen <=> Lycopene + Acceptor + 2 H2O (R04800, EC 1.3.99.26, 1.3.99.31). Catalysed by phytoene desaturase: crtI.

## Zeaxanthin biosynthesis, lycopene => beta-carotene => zeaxanthin (module M01045, partly present)
1) Lycopene => gamma-Carotene. Reaction R05341. No gene is listed for this step.
2) gamma-Carotene => beta-Carotene. Reaction R03824. No gene is listed for this step.
3) beta-Carotene => beta-Cryptoxanthin. beta-Carotene + 2 Reduced ferredoxin + H+ + Oxygen <=> beta-Cryptoxanthin + 2 Oxidized ferredoxin + H2O (R07558, EC 1.14.15.24). Catalysed by beta-carotene 3-hydroxylase: INR76_12940.
4) beta-Cryptoxanthin => Zeaxanthin. beta-Cryptoxanthin + 2 Reduced ferredoxin + H+ + Oxygen <=> Zeaxanthin + 2 Oxidized ferredoxin + H2O (R07559, EC 1.14.15.24). Catalysed by beta-carotene 3-hydroxylase: INR76_12940.

## Further reactions
- alpha-Carotene => Zeinoxanthin. alpha-Carotene + 2 Reduced ferredoxin + H+ + Oxygen <=> Zeinoxanthin + 2 Oxidized ferredoxin + H2O (R07530, EC 1.14.15.24). Catalysed by beta-carotene 3-hydroxylase: INR76_12940.
- Canthaxanthin => Phoenicoxanthin. Canthaxanthin + 2 Reduced ferredoxin + H+ + Oxygen <=> Phoenicoxanthin + 2 Oxidized ferredoxin + H2O (R07568, EC 1.14.15.24). Catalysed by beta-carotene 3-hydroxylase: INR76_12940.
- Phoenicoxanthin => Astaxanthin. Phoenicoxanthin + 2 Reduced ferredoxin + H+ + Oxygen <=> Astaxanthin + 2 Oxidized ferredoxin + H2O (R07572, EC 1.14.15.24). Catalysed by beta-carotene 3-hydroxylase: INR76_12940.
- Prephytoene diphosphate => 15-cis-Phytoene. Prephytoene diphosphate <=> all-trans-Phytoene + Diphosphate (R07270, EC 2.5.1.32). Catalysed by 15-cis-phytoene synthase: INR76_12935.
- alpha-Cryptoxanthin => Lutein. alpha-Cryptoxanthin + 2 Reduced ferredoxin + H+ + Oxygen <=> Lutein + 2 Oxidized ferredoxin + H2O (R07851, EC 1.14.15.24). Catalysed by beta-carotene 3-hydroxylase: INR76_12940.
- Echinenone => 3'-Hydroxyechinenone. Echinenone + 2 Reduced ferredoxin + H+ + Oxygen <=> 3'-Hydroxyechinenone + 2 Oxidized ferredoxin + H2O (R07561, EC 1.14.15.24). Catalysed by beta-carotene 3-hydroxylase: INR76_12940.
- 3'-Hydroxyechinenone => Adonixanthin. 3'-Hydroxyechinenone + 2 Reduced ferredoxin + H+ + Oxygen <=> Adonixanthin + 2 Oxidized ferredoxin + H2O (R07569, EC 1.14.15.24). Catalysed by beta-carotene 3-hydroxylase: INR76_12940.
- Echinenone => 3-Hydroxyechinenone. Echinenone + 2 Reduced ferredoxin + H+ + Oxygen <=> 3-Hydroxyechinenone + 2 Oxidized ferredoxin + H2O (R07562, EC 1.14.15.24). Catalysed by beta-carotene 3-hydroxylase: INR76_12940.
- 3-Hydroxyechinenone => Adonixanthin. 3-Hydroxyechinenone + 2 Reduced ferredoxin + H+ + Oxygen <=> Adonixanthin + 2 Oxidized ferredoxin + H2O (R07570, EC 1.14.15.24). Catalysed by beta-carotene 3-hydroxylase: INR76_12940.

## Modules complete in this genome
- Lycopene biosynthesis, geranylgeranyl-PP => lycopene (M00097)
